Pyruvate metabolism - Halopseudomonas pelagia
KEGG pathway hpeg00620
Organism: Halopseudomonas pelagia (Prokaryotes > Bacteria > other Gammaproteobacteria > Halopseudomonas)
Derived from the reference map by orthology, which does not show that the pathway is active here.
Class: Metabolism > Carbohydrate metabolism

## Pyruvate oxidation, pyruvate => acetyl-CoA (module M00307, complete in this genome)
Step 1: Pyruvate + Thiamin diphosphate => 2-(alpha-Hydroxyethyl)thiamine diphosphate. Pyruvate + Thiamin diphosphate <=> 2-(alpha-Hydroxyethyl)thiamine diphosphate + CO2 (R00014, EC 1.2.4.1). Catalysed by pyruvate dehydrogenase E1 component: aceE (EAO82_17725).
Step 2: 2-(alpha-Hydroxyethyl)thiamine diphosphate + Enzyme N6-(lipoyl)lysine <=> [Dihydrolipoyllysine-residue acetyltransferase] S-acetyldihydrolipoyllysine + Thiamin diphosphate (R03270, EC 1.2.4.1). Catalysed by pyruvate dehydrogenase E1 component: aceE.
Step 3: [Dihydrolipoyllysine-residue acetyltransferase] S-acetyldihydrolipoyllysine <=> Acetyl-CoA + Enzyme N6-(dihydrolipoyl)lysine. Acetyl-CoA + Enzyme N6-(dihydrolipoyl)lysine <=> CoA + [Dihydrolipoyllysine-residue acetyltransferase] S-acetyldihydrolipoyllysine (R02569, EC 2.3.1.12). Catalysed by pyruvate dehydrogenase E2 component (dihydrolipoyllysine-residue acetyltransferase): aceF (EAO82_17730).
Alternative to steps 1-3: Pyruvate => Acetyl-CoA. Pyruvate + CoA + NAD+ <=> Acetyl-CoA + CO2 + NADH + H+ (R00209, EC 1.2.1.104). Catalysed by pyruvate dehydrogenase E1 component: aceE; dihydrolipoyl dehydrogenase: lpdA (EAO82_10780); pyruvate dehydrogenase E2 component (dihydrolipoyllysine-residue acetyltransferase): aceF.
Step 4: Enzyme N6-(dihydrolipoyl)lysine <=> Enzyme N6-(lipoyl)lysine. Enzyme N6-(dihydrolipoyl)lysine + NAD+ <=> Enzyme N6-(lipoyl)lysine + NADH + H+ (R07618, EC 1.8.1.4). Catalysed by dihydrolipoyl dehydrogenase: lpdA.

## Phosphate acetyltransferase-acetate kinase pathway, acetyl-CoA => acetate (module M00579, complete in this genome)
Step 1: Acetyl-CoA <=> Acetyl phosphate. Acetyl-CoA + Orthophosphate <=> CoA + Acetyl phosphate (R00230, EC 2.3.1.8). Catalysed by phosphate acetyltransferase: EAO82_18610.
Step 2: Acetyl phosphate <=> Acetate. ATP + Acetate <=> ADP + Acetyl phosphate (R00315, EC 2.7.2.1). Catalysed by acetate kinase: EAO82_18605.

## C4-dicarboxylic acid cycle, NADP - malic enzyme type (module M00172, partly present)
Step 1: Phosphoenolpyruvate => Oxaloacetate. Orthophosphate + Oxaloacetate <=> H2O + Phosphoenolpyruvate + CO2 (R00345, EC 4.1.1.31). Catalysed by phosphoenolpyruvate carboxylase: EAO82_06400.
Step 2: Oxaloacetate <=> (S)-Malate. Reaction R00343. No gene is listed for this step.
Step 3: (S)-Malate <=> Pyruvate + CO2. (S)-Malate + NADP+ <=> Pyruvate + CO2 + NADPH + H+ (R00216, EC 1.1.1.40). Catalysed by malate dehydrogenase (oxaloacetate-decarboxylating)(NADP+): EAO82_03310.
Step 4: Pyruvate <=> Phosphoenolpyruvate. Reaction R00206. No gene is listed for this step.

## Further reactions
Pyruvate <=> Phosphoenolpyruvate. ATP + Pyruvate + H2O <=> AMP + Phosphoenolpyruvate + Orthophosphate (R00199, EC 2.7.9.2). Catalysed by pyruvate, water dikinase: EAO82_13035.
Phosphoenolpyruvate => Pyruvate. ATP + Pyruvate <=> ADP + Phosphoenolpyruvate (R00200, EC 2.7.1.40). Catalysed by pyruvate kinase: pyk (EAO82_16355).
Acetyl phosphate => Acetate. Acetyl phosphate + H2O <=> Acetate + Orthophosphate (R00317, EC 3.6.1.7). Catalysed by acylphosphatase: EAO82_07490.
Acetate <=> Acetyl adenylate. ATP + Acetate <=> Diphosphate + Acetyl adenylate (R00316, EC 6.2.1.1). Catalysed by acetyl-CoA synthetase: acs (EAO82_04835).
Acetyl adenylate <=> Acetyl-CoA. Acetyl adenylate + CoA <=> AMP + Acetyl-CoA (R00236, EC 6.2.1.1). Catalysed by acetyl-CoA synthetase: acs.
Acetyl-CoA => Acetoacetyl-CoA. 2 Acetyl-CoA <=> CoA + Acetoacetyl-CoA (R00238, EC 2.3.1.9). Catalysed by acetyl-CoA C-acetyltransferase: EAO82_16000, EAO82_18655, EAO82_08335, EAO82_08930, EAO82_04800, EAO82_04830.
Acetyl-CoA => (S)-Malate. (S)-Malate + CoA <=> Acetyl-CoA + H2O + Glyoxylate (R00472, EC 2.3.3.9). Catalysed by malate synthase: EAO82_16390, EAO82_19260.
Pyruvate => Oxaloacetate. ATP + Pyruvate + HCO3- <=> ADP + Orthophosphate + Oxaloacetate (R00344, EC 6.4.1.1). Catalysed by pyruvate carboxylase subunit A: EAO82_02235; pyruvate carboxylase subunit B: oadA (EAO82_02230).
Oxaloacetate => Pyruvate. Oxaloacetate <=> Pyruvate + CO2 (R00217, EC 4.1.1.112). Catalysed by oxaloacetate decarboxylase: EAO82_13660.
Acetyl-CoA => Malonyl-CoA. ATP + Acetyl-CoA + HCO3- <=> ADP + Orthophosphate + Malonyl-CoA (R00742, EC 6.4.1.2). Catalysed by acetyl-CoA carboxylase, biotin carboxylase subunit: accC (EAO82_17335); acetyl-CoA carboxylase carboxyl transferase subunit alpha: accA (EAO82_06590); acetyl-CoA carboxylase carboxyl transferase subunit beta: EAO82_11565; acetyl-CoA carboxylase biotin carboxyl carrier protein: EAO82_17330.
Acetyl-CoA => alpha-Isopropylmalate. alpha-Isopropylmalate + CoA <=> Acetyl-CoA + 3-Methyl-2-oxobutanoic acid + H2O (R01213, EC 2.3.3.13). Catalysed by 2-isopropylmalate synthase: leuA (EAO82_18360), EAO82_05015.
Oxaloacetate <=> Phosphoenolpyruvate. ATP + Oxaloacetate <=> ADP + Phosphoenolpyruvate + CO2 (R00341, EC 4.1.1.49). Catalysed by phosphoenolpyruvate carboxykinase (ATP): EAO82_18890.
Phosphoenolpyruvate => Pyruvate. Nucleoside triphosphate + Pyruvate <=> NDP + Phosphoenolpyruvate (R02320, EC 2.7.1.40). Catalysed by pyruvate kinase: pyk.
Oxaloacetate => Pyruvate. Oxaloacetate + 2 Sodium cation <=> Pyruvate + CO2 + 2 Sodium cation (R12212, EC 7.2.4.2). Catalysed by oxaloacetate decarboxylase (Na+ extruding) subunit alpha: oadA (EAO82_08075); oxaloacetate decarboxylase (Na+ extruding) subunit gamma: EAO82_08070; carboxybiotin decarboxylase: EAO82_08080.
(S)-Malate <=> Fumarate. (S)-Malate <=> Fumarate + H2O (R01082, EC 4.2.1.2). Catalysed by fumarate hydratase, class I: EAO82_16395; fumarate hydratase, class II: fumC (EAO82_08360).
(S)-Malate <=> Oxaloacetate. (S)-Malate + FAD <=> Oxaloacetate + FADH2 (R01257, EC 1.1.5.4). Catalysed by malate dehydrogenase (quinone): mqo (EAO82_17775).
(S)-Lactate => Pyruvate. (S)-Lactate + 2 Ferricytochrome c <=> Pyruvate + 2 Ferrocytochrome c + 2 H+ (R00196, EC 1.1.2.3). Catalysed by L-lactate dehydrogenase (cytochrome): EAO82_04280.
Acetaldehyde <=> Acetyl-CoA. Acetaldehyde + CoA + NAD+ <=> Acetyl-CoA + NADH + H+ (R00228, EC 1.2.1.10). Catalysed by acetaldehyde dehydrogenase: EAO82_09430, EAO82_00550.
Acetaldehyde <=> Acetate. Acetaldehyde + NAD+ + H2O <=> Acetate + NADH + H+ (R00710, EC 1.2.1.3). Catalysed by aldehyde dehydrogenase (NAD+): EAO82_09170, EAO82_13165, EAO82_00345.
Acetaldehyde <=> Acetate. Acetaldehyde + NADP+ + H2O <=> Acetate + NADPH + H+ (R00711, EC 1.2.1.-). Catalysed by aldehyde dehydrogenase: EAO82_12145, EAO82_12590.
Ethanol <=> Acetaldehyde. Ethanol + NAD+ <=> Acetaldehyde + NADH + H+ (R00754, EC 1.1.1.1). Catalysed by S-(hydroxymethyl)glutathione dehydrogenase / alcohol dehydrogenase: EAO82_16525, EAO82_04310.
(R)-S-Lactoylglutathione => (R)-Lactate. (R)-S-Lactoylglutathione + H2O <=> Glutathione + (R)-Lactate (R01736, EC 3.1.2.6). Catalysed by hydroxyacylglutathione hydrolase: gloB (EAO82_14555), EAO82_18625.
(R)-S-Lactoylglutathione <=> Methylglyoxal. (R)-S-Lactoylglutathione <=> Glutathione + Methylglyoxal (R02530, EC 4.4.1.5). Catalysed by lactoylglutathione lyase: gloA (EAO82_10935), gloA (EAO82_02905).
Ethanol <=> Acetaldehyde. Ethanol + 2 Ferricytochrome c <=> 2 Ferrocytochrome c + Acetaldehyde + 2 H+ (R05198, EC 1.1.2.8). Catalysed by alcohol dehydrogenase (cytochrome c): EAO82_12705, EAO82_12720.

## Modules complete in this genome
Phosphate acetyltransferase-acetate kinase pathway, acetyl-CoA => acetate (M00579)
Pyruvate oxidation, pyruvate => acetyl-CoA (M00307)
